Organism: Solanum lycopersicum

Receptors in cell-cell communication lists:
1. K4B273: listed by PlantPhoneDB; from orthologs

Ligand: K4B1C4